Target: LRRC75B
Organism: Homo sapiens
Evidence: text mining, prediction, high-throughput screens or automatic expansion of pathway diagrams; not curated as such by hand
Identifier: Q2VPJ9
Protein name: Leucine-rich repeat-containing protein 75B

Text-mined or predicted regulation:
1. Transcription factors without a cited paper, each regulates transcription of LRRC75B: MITF [PAZAR, DoRothEA confidence D]